A KEGG organism pathway
Organism: Melissococcus plutonius ATCC 35311 (Prokaryotes > Bacteria > Bacilli > Melissococcus)
Derived from the reference map by orthology, which does not show that the pathway is active here.

Reactions:
- Rutin => Isoquercitrin. Rutin + H2O <=> Isoquercitrin + beta-L-Rhamnose (R13063, EC 3.2.1.40). Catalysed by alpha-L-rhamnosidase: MPTP_1902.
- Naringin => Naringenin 7-O-beta-D-glucoside. Naringin + H2O <=> Naringenin 7-O-beta-D-glucoside + beta-L-Rhamnose (R13064, EC 3.2.1.40). Catalysed by alpha-L-rhamnosidase: MPTP_1902.

Name of this pathway: Degradation of flavonoids - Melissococcus plutonius ATCC 35311
KEGG pathway mps00946
Class: Metabolism > Biosynthesis of other secondary metabolites

Flavonoids are polyphenolic compounds with the C6-C3-C6 skeleton structure. Natural flavonoids, including their O-glycoside and C-glycoside forms, are synthesized as plant secondary metabolites and thus ubiquitously found in foods of plant origin. Because of the potential health benefits of dietary flavonoids, there has been much interest in characterizing the involvement of gut microbiome and identifying key metabolites and their interactions. For example, equol metabolized from soy products is known to have estrogenic activity.
